Nicotinate and nicotinamide metabolism - Photobacterium atrarenae
KEGG pathway pate00760
Organism: Photobacterium atrarenae (Prokaryotes > Bacteria > other Gammaproteobacteria > Photobacterium)
Projected from a reference pathway through KEGG orthologs, so not all of it need apply to this organism.
Only part of this genome's gene assignments is listed here.
Class: Metabolism > Metabolism of cofactors and vitamins

[NAD biosynthesis, aspartate => quinolinate => NAD (module M00115, complete in this genome)]
1. L-Aspartate => Iminoaspartate. L-Aspartate + Oxygen <=> Iminoaspartate + Hydrogen peroxide (R00481, EC 1.4.3.16). Catalysed by L-aspartate oxidase: nadB (NNL38_02390).
2. Iminoaspartate => Quinolinate. Quinolinate + 2 H2O + Orthophosphate <=> Iminoaspartate + Glycerone phosphate (R04292, EC 2.5.1.72). Catalysed by quinolinate synthase: nadA (NNL38_04915).
3. Quinolinate => Nicotinate D-ribonucleotide. Nicotinate D-ribonucleotide + Diphosphate + CO2 <=> Quinolinate + 5-Phospho-alpha-D-ribose 1-diphosphate (R03348, EC 2.4.2.19). Catalysed by nicotinate-nucleotide pyrophosphorylase (carboxylating): nadC (NNL38_01885).
4. Nicotinate D-ribonucleotide <=> Deamino-NAD+. ATP + Nicotinate D-ribonucleotide <=> Diphosphate + Deamino-NAD+ (R03005, EC 2.7.7.18). Catalysed by nicotinate-nucleotide adenylyltransferase: NNL38_23965.
5. Deamino-NAD+ => NAD+. ATP + Deamino-NAD+ + Ammonia <=> AMP + Diphosphate + NAD+ (R00189, EC 6.3.1.5). Catalysed by NAD+ synthase: nadE (NNL38_23970).

[Further reactions]
* Succinate semialdehyde => Succinate. Succinate semialdehyde + NAD+ + H2O <=> Succinate + NADH + H+ (R00713, EC 1.2.1.16). Catalysed by succinate-semialdehyde dehydrogenase / glutarate-semialdehyde dehydrogenase: NNL38_16270, NNL38_20670.
* Succinate semialdehyde => Succinate. Succinate semialdehyde + NADP+ + H2O <=> Succinate + NADPH + H+ (R00714, EC 1.2.1.16, 1.2.1.79). Catalysed by succinate-semialdehyde dehydrogenase / glutarate-semialdehyde dehydrogenase: NNL38_16270, NNL38_20670.
* Nicotinate D-ribonucleotide <=> Nicotinate. Nicotinate D-ribonucleotide + Diphosphate + ADP + Orthophosphate <=> Nicotinate + 5-Phospho-alpha-D-ribose 1-diphosphate + ATP + H2O + H+ (R01724, EC 6.3.4.21). Catalysed by nicotinate phosphoribosyltransferase: pncB (NNL38_07995), NNL38_19800.
* Nicotinate D-ribonucleotide => Nicotinate D-ribonucleoside. Nicotinate D-ribonucleotide + H2O <=> Nicotinate D-ribonucleoside + Orthophosphate (R03346, EC 3.1.3.5). Catalysed by 5'-nucleotidase: NNL38_24035; 5'/3'-nucleotidase: surE (NNL38_02500); 5'-nucleotidase / UDP-sugar diphosphatase: ushA (NNL38_03650).
* Nicotinate D-ribonucleoside <=> Nicotinate. Nicotinate D-ribonucleoside + Orthophosphate <=> Nicotinate + alpha-D-Ribose 1-phosphate + H+ (R02295, EC 2.4.2.1). Catalysed by purine-nucleoside phosphorylase: deoD (NNL38_12980), deoD (NNL38_18680).
* Deamino-NAD+ => Nicotinate D-ribonucleotide. Deamino-NAD+ + H2O <=> AMP + Nicotinate D-ribonucleotide (R03004, EC 3.6.1.22, 3.6.1.9). Catalysed by NAD+ diphosphatase: nudC (NNL38_15070); nucleoside triphosphate diphosphatase: mazG (NNL38_02465).
* Nicotinamide => Nicotinate. Nicotinamide + H2O <=> Nicotinate + Ammonia (R01268, EC 3.5.1.19). Catalysed by nicotinamidase/pyrazinamidase: NNL38_15170.
* NAD+ => Nicotinamide D-ribonucleotide. NAD+ + H2O <=> AMP + Nicotinamide D-ribonucleotide (R00103, EC 3.6.1.22, 3.6.1.9). Catalysed by NAD+ diphosphatase: nudC; nucleoside triphosphate diphosphatase: mazG.
* Nicotinamide D-ribonucleotide <=> NAD+. ATP + Nicotinamide D-ribonucleotide <=> Diphosphate + NAD+ (R00137, EC 2.7.7.18). Catalysed by nicotinate-nucleotide adenylyltransferase: NNL38_23965.
* NAD+ => NADP+. ATP + NAD+ <=> ADP + NADP+ (R00104, EC 2.7.1.23). Catalysed by NAD+ kinase: nadK (NNL38_12795).
* NAD+ <=> NADP+. NADPH + NAD+ <=> NADP+ + NADH (R00112, EC 1.6.1.1). Catalysed by NAD(P) transhydrogenase: sthA (NNL38_15280).
* NAD+ => Nicotinamide. NAD+ + Histone N6-acetyl-L-lysine + H2O <=> Nicotinamide + Histone-L-lysine + O-Acetyl-ADP-ribose + H+ (R10633, EC 2.3.1.286). Catalysed by NAD-dependent protein deacetylase/lipoamidase: cobB (NNL38_07700).
* NAD+ => Nicotinamide. NAD+ + Protein N6-acetyl-L-lysine + H2O <=> Nicotinamide + Protein lysine + O-Acetyl-ADP-ribose + H+ (R10634, EC 2.3.1.286). Catalysed by NAD-dependent protein deacetylase/lipoamidase: cobB.
* NAD+ <=> NADP+. NADPH + NAD+ + H+ <=> NADP+ + NADH + H+ (R13176, EC 7.1.1.1). Catalysed by proton-translocating NAD(P)+ transhydrogenase subunit alpha: pntA (NNL38_24010); proton-translocating NAD(P)+ transhydrogenase subunit beta: pntB (NNL38_24005).
* Nicotinamide D-ribonucleotide => Nicotinate D-ribonucleotide. Nicotinamide D-ribonucleotide + H2O <=> Nicotinate D-ribonucleotide + Ammonia (R02322, EC 3.5.1.42). Catalysed by nicotinamide-nucleotide amidase: NNL38_02530.
* Nicotinamide D-ribonucleotide => Nicotinamide-beta-riboside. Nicotinamide D-ribonucleotide + H2O <=> Nicotinamide-beta-riboside + Orthophosphate (R02323, EC 3.1.3.5). Catalysed by 5'-nucleotidase: NNL38_24035; 5'/3'-nucleotidase: surE; 5'-nucleotidase / UDP-sugar diphosphatase: ushA.
* Nicotinamide-beta-riboside <=> Nicotinamide. Nicotinamide-beta-riboside + Orthophosphate <=> Nicotinamide + alpha-D-Ribose 1-phosphate (R02294, EC 2.4.2.1). Catalysed by purine-nucleoside phosphorylase: deoD.

[Modules complete in this genome]
* NAD biosynthesis, aspartate => quinolinate => NAD (M00115)
